Target: A6JIL8
Organism: Rattus norvegicus (translated from human by orthology)
Evidence: text mining, prediction, high-throughput screens or automatic expansion of pathway diagrams; not curated as such by hand
Identifier: A6JIL8

Text-mined or predicted regulation:
Transcription factors without a cited paper, each regulates transcription of A6JIL8: A0A8I5ZMQ8 [ARACNe-GTEx, PAZAR, DoRothEA confidence D]; Esr1, Ets1, Hnf4a [PAZAR, DoRothEA confidence D]; Foxa1 [ENCODE-proximal, PAZAR, DoRothEA confidence D]; Myc, Taf1 [ENCODE-proximal]